Glycosylphosphatidylinositol-anchor biosynthesis in Aspergillus campestris IBT 28561

Class: Glycolipid biosynthesis. Proteins placed by automatic annotation (unreviewed entries).

Other members. Genes: P168DRAFT_275748 (A0A2I1CS84), P168DRAFT_257136 (A0A2I1CWT5), P168DRAFT_311876 (A0A2I1CY26), P168DRAFT_305868 (A0A2I1CY81), P168DRAFT_327620 (A0A2I1D113), P168DRAFT_326867 (A0A2I1D5K2), P168DRAFT_266291 (A0A2I1D703), P168DRAFT_326121 (A0A2I1D7F2), P168DRAFT_132944 (A0A2I1D7W9), P168DRAFT_251068 (A0A2I1D814), P168DRAFT_309682 (A0A2I1DAJ0), P168DRAFT_264206 (A0A2I1DBL5), P168DRAFT_286046 (A0A2I1DDC7), P168DRAFT_17453 (A0A2I1DF53), P168DRAFT_324135 (A0A2I1DGW0), P168DRAFT_263670 (A0A2I1DHD0)
